Organism: Manihot esculenta
Source: MapMan bin assignment (MapMan store resource 540)

Genes assigned to this bin (1):
- LOC110623970 (origin of replication complex subunit 4)

MapMan bin: Cell division > DNA replication > preinitiation > origin recognition complex > component ORC4
Identifier: 13.1.1.1.4
Parent bin: Cell division > DNA replication > preinitiation > origin recognition complex
